Organism: Sesamum indicum
Source: PlantRegMap
Method: promoter motif matches that lie in conserved elements or pass the FunTFBS conservation filter

Targets with a functional binding site (FunTFBS) (5):
LOC105161082 LOC105162351 LOC105164073 LOC105172785 LOC105174388

Targets with a motif in a conserved element (21):
LOC105158888, LOC105161472, LOC105176789, LOC105160836, LOC105162358, LOC105169987, LOC105179851, LOC105173671, LOC105172959, LOC105162246, LOC105176788, LOC105178957, LOC105166041, LOC105176328, LOC105168007, LOC105172524, LOC105168573, TRNAT-CGU, LOC105171735, LOC105159764, LOC105165940

Regulon: LOC105159697 targets
